EMBL GEMs Actinomyces hordeovulneris DSM 20732: Cofactor and Prosthetic Group Biosynthesis
Organism: Actinomyces hordeovulneris DSM 20732
52 reactions and 50 genes.
The model file names no subsystems; reactions are grouped by the subsystem or pathway that their identifiers have in BiGG, VMH, KEGG or MetaCyc, so a group may be only a fragment of its pathway.

1. 4-aminobenzoate synthase (ADCL), EC 4.1.3.38
   4-amino-4-deoxychorismate => 4-Aminobenzoate + H+ + Pyruvate  (cytosol)

2. Dihydropteroate synthase (DHPS2), EC 2.5.1.15
   4-Aminobenzoate + 6-hydroxymethyl-dihydropterin pyrophosphate => Dihydropteroate + Diphosphate  (cytosol)
   Genes: WP_084542537.1

3. Dihydrofolate synthase (DHFS), EC 6.3.2.17
   ATP + Dihydropteroate + L-Glutamate => ADP + 7,8-Dihydrofolate + H+ + Phosphate  (cytosol)
   Genes: WP_084542616.1

4. Dihydrofolate reductase (DHFR), EC 1.5.1.3
   7,8-Dihydrofolate + H+ + Nicotinamide adenine dinucleotide phosphate - reduced <=> Nicotinamide adenine dinucleotide phosphate + 5,6,7,8-Tetrahydrofolate  (cytosol)
   Genes: WP_073823884.1

5. 1-deoxy-D-xylulose 5-phosphate synthase (DXPS), EC 2.2.1.7
   Glyceraldehyde 3-phosphate + H+ + Pyruvate => CO2 + 1-deoxy-D-xylulose 5-phosphate  (cytosol)
   Genes: WP_073823218.1

6. 1-deoxy-D-xylulose reductoisomerase (DXPRIi), EC 1.1.1.267
   1-deoxy-D-xylulose 5-phosphate + H+ + Nicotinamide adenine dinucleotide phosphate - reduced => 2-C-methyl-D-erythritol 4-phosphate + Nicotinamide adenine dinucleotide phosphate  (cytosol)
   Genes: WP_073823692.1

7. 2-C-methyl-D-erythritol 4-phosphate cytidylyltransferase (MEPCT), EC 2.7.7.60
   2-C-methyl-D-erythritol 4-phosphate + CTP + H+ => 4-(cytidine 5'-diphospho)-2-C-methyl-D-erythritol + Diphosphate  (cytosol)
   Genes: WP_084542799.1

8. 4-(cytidine 5'-diphospho)-2-C-methyl-D-erythritol kinase (CDPMEK), EC 2.7.1.148
   4-(cytidine 5'-diphospho)-2-C-methyl-D-erythritol + ATP => 2-phospho-4-(cytidine 5'-diphospho)-2-C-methyl-D-erythritol + ADP + H+  (cytosol)
   Genes: WP_073825723.1

9. 2-C-methyl-D-erythritol 2,4-cyclodiphosphate synthase (MECDPS), EC 4.6.1.12
   2-phospho-4-(cytidine 5'-diphospho)-2-C-methyl-D-erythritol => 2-C-methyl-D-erythritol 2,4-cyclodiphosphate + CMP  (cytosol)
   Genes: WP_073826068.1

10. 2C-methyl-D-erythritol 2,4 cyclodiphosphate dehydratase (MECDPDH2)
   2-C-methyl-D-erythritol 2,4-cyclodiphosphate + Nicotinamide adenine dinucleotide - reduced => 1-hydroxy-2-methyl-2-(E)-butenyl 4-diphosphate + H2O + Nicotinamide adenine dinucleotide  (cytosol)
   Genes: WP_073823695.1

11. 1-hydroxy-2-methyl-2-(E)-butenyl 4-diphosphate reductase (dmpp) (DMPPS), EC 1.17.1.2
   H+ + 1-hydroxy-2-methyl-2-(E)-butenyl 4-diphosphate + Nicotinamide adenine dinucleotide - reduced => Dimethylallyl diphosphate + H2O + Nicotinamide adenine dinucleotide  (cytosol)
   Genes: WP_073822932.1 or WP_073826130.1

12. Dimethylallyltranstransferase (DMATT), EC 2.5.1.1
   Dimethylallyl diphosphate + Isopentenyl diphosphate => Geranyl diphosphate + Diphosphate  (cytosol)
   Genes: WP_073822258.1 or WP_073825981.1

13. Geranyltranstransferase (GRTT), EC 2.5.1.10
   Geranyl diphosphate + Isopentenyl diphosphate => Farnesyl diphosphate + Diphosphate  (cytosol)
   Genes: WP_073822258.1 or WP_073825981.1 or WP_073826140.1

14. Octaprenyl pyrophosphate synthase (OCTDPS), EC 2.5.1.90
   Farnesyl diphosphate + 5 Isopentenyl diphosphate => All-trans-Octaprenyl diphosphate + 5 Diphosphate  (cytosol)
   Genes: WP_073822258.1

15. 1,4-dihydroxy-2-naphthoate octaprenyltransferase (DHNAOT)
   1,4-Dihydroxy-2-naphthoate + All-trans-Octaprenyl diphosphate => 2-Demethylmenaquinone 8 + CO2 + H+ + Diphosphate  (cytosol)
   Genes: WP_073822217.1

16. 1-hydroxy-2-methyl-2-(E)-butenyl 4-diphosphate reductase (ipdp) (IPDPS), EC 1.17.1.2
   H+ + 1-hydroxy-2-methyl-2-(E)-butenyl 4-diphosphate + Nicotinamide adenine dinucleotide - reduced => H2O + Isopentenyl diphosphate + Nicotinamide adenine dinucleotide  (cytosol)
   Genes: WP_073822932.1 or WP_073826130.1

17. Aspartate 1-decarboxylase (ASP1DC), EC 4.1.1.15
   L-Aspartate + H+ => Beta-Alanine + CO2  (cytosol)
   Genes: WP_073824898.1

18. Pantothenate synthase (PANTS), EC 6.3.2.1
   Beta-Alanine + ATP + (R)-Pantoate => AMP + H+ + (R)-Pantothenate + Diphosphate  (cytosol)
   Genes: WP_073822999.1 or WP_073824896.1

19. Pantothenate kinase (PNTK), EC 2.7.1.33
   ATP + (R)-Pantothenate => D-4'-Phosphopantothenate + ADP + H+  (cytosol)
   Genes: WP_084542520.1

20. Phosphopantothenate-cysteine ligase (PPNCL2), EC 6.3.2.5
   D-4'-Phosphopantothenate + CTP + L-Cysteine => N-((R)-4-Phosphopantothenoyl)-L-cysteine + CMP + H+ + Diphosphate  (cytosol)
   Genes: WP_084542565.1

21. Phosphopantothenoylcysteine decarboxylase (PPCDC), EC 4.1.1.36
   N-((R)-4-Phosphopantothenoyl)-L-cysteine + H+ => CO2 + Pantetheine 4'-phosphate  (cytosol)
   Genes: WP_084542565.1

22. Pantetheine-phosphate adenylyltransferase (PTPATi), EC 2.7.7.3
   ATP + H+ + Pantetheine 4'-phosphate => Dephospho-CoA + Diphosphate  (cytosol)
   Genes: WP_073824444.1

23. Dephospho-CoA kinase (DPCOAK), EC 2.7.1.24
   ATP + Dephospho-CoA => ADP + Coenzyme A + H+  (cytosol)
   Genes: WP_084542552.1

24. Glutathione oxidoreductase (GTHOr), EC 1.8.1.7
   Oxidized glutathione + H+ + Nicotinamide adenine dinucleotide phosphate - reduced <=> 2 Reduced glutathione + Nicotinamide adenine dinucleotide phosphate  (cytosol)

25. GTP cyclohydrolase I (GTPCI), EC 3.5.4.16
   GTP + H2O => 2-Amino-4-hydroxy-6-(erythro-1,2,3-trihydroxypropyl)dihydropteridine triphosphate + Formate + H+  (cytosol)
   Genes: WP_073822188.1

26. Dihydroneopterin triphosphate pyrophosphatase (DNTPPA), EC 3.6.1.67
   2-Amino-4-hydroxy-6-(erythro-1,2,3-trihydroxypropyl)dihydropteridine triphosphate + H2O => Dihydroneopterin monophosphate + H+ + Diphosphate  (cytosol)
   Genes: WP_073822780.1 or WP_073823147.1 or WP_073823319.1 or WP_073825402.1

27. Dihydroneopterin monophosphate dephosphorylase (DNMPPA), EC 3.6.1.-
   Dihydroneopterin monophosphate + H2O => Dihydroneopterin + Phosphate  (cytosol)
   Genes: WP_073823147.1

28. Dihydroneopterin aldolase reversible (DHNPA2r), EC 4.1.2.25
   Dihydroneopterin <=> 6-hydroxymethyl dihydropterin + Glycolaldehyde  (cytosol)
   Genes: WP_073822190.1

29. 6-hydroxymethyl-dihydropterin pyrophosphokinase (HPPK2), EC 2.7.6.3
   6-hydroxymethyl dihydropterin + ATP => 6-hydroxymethyl-dihydropterin pyrophosphate + AMP + H+  (cytosol)

30. GTP diphosphokinase (GTPDPK), EC 2.7.6.5
   ATP + GTP => AMP + Guanosine 3'-diphosphate 5'-triphosphate + H+  (cytosol)
   Genes: WP_073823163.1 or WP_084542522.1

31. Guanosine 3'-diphosphate 5'-triphosphate 3'-diphosphatase (GDPTPDP), EC 3.1.7.2
   Guanosine 3'-diphosphate 5'-triphosphate + H2O => GTP + Diphosphate  (cytosol)

32. Isochorismate synthase (ICHORS), EC 5.4.4.2
   Chorismate <=> Isochorismate  (cytosol)
   Genes: WP_084542511.1

33. 2-succinyl-6-hydroxy-2,4-cyclohexadiene 1-carboxylate synthase (SHCHCS2)
   Isochorismate + Succinate semialdehyde-thiamin diphosphate anion => 2-Succinyl-6-hydroxy-2,4-cyclohexadiene-1-carboxylate + Pyruvate + Thiamine diphosphate  (cytosol)
   Genes: WP_073822231.1

34. O-succinylbenzoate-CoA synthase (SUCBZS), EC 4.2.1.113
   2-Succinyl-6-hydroxy-2,4-cyclohexadiene-1-carboxylate => H2O + O-Succinylbenzoate  (cytosol)
   Genes: WP_084542510.1

35. O-succinylbenzoate-CoA ligase (SUCBZL), EC 6.2.1.26
   ATP + Coenzyme A + O-Succinylbenzoate => AMP + Diphosphate + O-Succinylbenzoyl-CoA  (cytosol)
   Genes: WP_084542508.1

36. Naphthoate synthase (NPHS), EC 4.1.3.36
   O-Succinylbenzoyl-CoA => Coenzyme A + 1,4-Dihydroxy-2-naphthoate  (cytosol)
   Genes: WP_073822219.1

37. 2-oxoglutarate decarboxylase (OXGDC2), EC 4.1.1.71
   2-Oxoglutarate + H+ + Thiamine diphosphate => CO2 + Succinate semialdehyde-thiamin diphosphate anion  (cytosol)
   Genes: WP_073822231.1

38. Thiamin pyrophosphatase (TDP), EC 3.6.1.15
   H2O + Thiamine diphosphate => H+ + Phosphate + Thiamin monophosphate  (cytosol)
   Genes: WP_073826428.1

39. Thiamine-phosphate kinase (TMPK), EC 2.7.4.16
   ATP + Thiamin monophosphate => ADP + Thiamine diphosphate  (cytosol)
   Genes: WP_073824451.1

40. 3-methyl-2-oxobutanoate hydroxymethyltransferase (MOHMT), EC 2.1.2.11
   3-Methyl-2-oxobutanoate + H2O + 5,10-Methylenetetrahydrofolate => 2-Dehydropantoate + 5,6,7,8-Tetrahydrofolate  (cytosol)
   Genes: WP_073823844.1

41. 2-dehydropantoate 2-reductase (DPR), EC 1.1.1.169
   2-Dehydropantoate + H+ + Nicotinamide adenine dinucleotide phosphate - reduced => Nicotinamide adenine dinucleotide phosphate + (R)-Pantoate  (cytosol)
   Genes: WP_073824632.1

42. NAD diphosphatase (NADDP), EC 3.6.1.9
   H2O + Nicotinamide adenine dinucleotide => AMP + 2 H+ + NMN  (cytosol)
   Genes: WP_073823859.1 or WP_073824249.1

43. NAD kinase (NADK), EC 2.7.1.23
   ATP + Nicotinamide adenine dinucleotide => ADP + H+ + Nicotinamide adenine dinucleotide phosphate  (cytosol)
   Genes: WP_084542543.1

44. NAD nucleosidase (NADN), EC 3.5.1.-
   H2O + Nicotinamide adenine dinucleotide => ADPribose + H+ + Nicotinamide  (cytosol)

45. Nicotinamidase (NNAM), EC 3.5.1.19
   H2O + Nicotinamide => Nicotinate + Ammonium  (cytosol)
   Genes: WP_073822942.1

46. NAD synthase (nh3) (NADS1), EC 6.3.1.5
   ATP + Deamino-NAD+ + Ammonium => AMP + H+ + Nicotinamide adenine dinucleotide + Diphosphate  (cytosol)
   Genes: WP_073823756.1

47. Riboflavin kinase (RBFK), EC 2.7.1.26
   ATP + Riboflavin => ADP + FMN + H+  (cytosol)
   Genes: WP_073822875.1 or WP_073824676.1

48. FMN adenylyltransferase (FMNAT), EC 2.7.7.2
   ATP + FMN + H+ => Flavin adenine dinucleotide oxidized + Diphosphate  (cytosol)
   Genes: WP_073824676.1

49. FMN reductase (FMNRx), EC 1.5.1.42
   FMN + H+ + Nicotinamide adenine dinucleotide - reduced => Reduced FMN + Nicotinamide adenine dinucleotide  (cytosol)
   Genes: WP_073824227.1 or WP_073824553.1 or WP_073824724.1

50. Thiamine kinase (TMK), EC 2.7.1.89
   ATP + Thiamin => ADP + H+ + Thiamin monophosphate  (cytosol)

51. 4-Hydroxy-L-threonine kinase (4HTHRK), EC 2.7.1
   4-Hydroxy-L-threonine + ATP => ADP + H+ + O-Phospho-4-hydroxy-L-threonine  (cytosol)

52. 4-Hydroxy-L-threonine synthase (4HTHRS), EC 4.2.3.1
   H2O + O-Phospho-4-hydroxy-L-threonine => 4-Hydroxy-L-threonine + Phosphate  (cytosol)
   Genes: WP_073824320.1